(R)-pantothenate biosynthesis in Runella defluvii

Class: Cofactor biosynthesis. Proteins placed by automatic annotation (unreviewed entries).

Sub-pathway: (R)-pantoate from 3-methyl-2-oxobutanoate
Step 1 of 2: 3-methyl-2-oxobutanoate hydroxymethyltransferase (EC 2.1.2.11). Genes: panB (FHS57_001156, A0A7W5ZJQ6)
  (6R)-5,10-methylene-5,6,7,8-tetrahydrofolate + 3-methyl-2-oxobutanoate + H2O = 2-dehydropantoate + (6S)-5,6,7,8-tetrahydrofolate [RHEA:11824]
Step 2 of 2: 2-dehydropantoate 2-reductase (EC 1.1.1.169). Genes: FHS57_002444 (A0A7W6EQB2)
  (R)-pantoate + NADP(+) = 2-dehydropantoate + NADPH + H(+) [RHEA:16233]

Sub-pathway: beta-alanine from L-aspartate
Step 1 of 1: aspartate 1-decarboxylase (EC 4.1.1.11). Genes: panD (FHS57_001443, A0A7W6EPC9)
  L-aspartate + H(+) = beta-alanine + CO2 [RHEA:19497]

Sub-pathway: (R)-pantothenate from (R)-pantoate and beta-alanine
Step 1 of 1: pantoate--beta-alanine ligase (AMP-forming) (EC 6.3.2.1). Genes: panC (FHS57_001442, A0A7W6EPG5)
  (R)-pantoate + beta-alanine + ATP = (R)-pantothenate + AMP + diphosphate + H(+) [RHEA:10912]
